Organism: Cnuibacter physcomitrellae XAT, genome GCF_002096055.1 (Actinomycetota); 1 of 2 orthologous groups of one pathway present.

- AsnB, Asparagine synthetase B (glutamine-hydrolyzing) (COG0367; EC 6.3.5.4): B5808_RS03570 (WP_085018480.1, 596 aa)
  L-aspartate + L-glutamine + ATP + H2O = L-asparagine + L-glutamate + AMP + diphosphate + H(+)
Not found in this genome: AsnA (COG2502)

Pathway or system: Asparagine biosynthesis.
